Selenocompound metabolism - Pseudomonas promysalinigenes
KEGG pathway pprg00450
Organism: Pseudomonas promysalinigenes (Prokaryotes > Bacteria > other Gammaproteobacteria > Pseudomonas)
Derived from the reference map by orthology, which does not show that the pathway is active here.
Only part of this genome's gene assignments is listed here.
Class: Metabolism > Metabolism of other amino acids

Reactions:
Hydrogen selenide => Selenophosphoric acid. ATP + Hydrogen selenide + H2O <=> AMP + Selenophosphoric acid + Orthophosphate (R03595, EC 2.7.9.3). Catalysed by selenide, water dikinase: selD (HU725_018850).
L-Seryl-tRNA(Sec) + Selenophosphoric acid => L-Selenocysteinyl-tRNA(Sec). L-Seryl-tRNA(Sec) + Selenophosphoric acid <=> L-Selenocysteinyl-tRNA(Sec) + Orthophosphate (R08219, EC 2.9.1.1). Catalysed by L-seryl-tRNA(Ser) seleniumtransferase: selA (HU725_002480).
Selenate => Adenylyl selenate. ATP + Selenate <=> Diphosphate + Adenylyl selenate (R04929, EC 2.7.7.4). Catalysed by bifunctional enzyme CysN/CysC: cysN (HU725_004165); sulfate adenylyltransferase subunit 2: cysD (HU725_004160).
Se-Methyl-L-selenocysteine => Methaneselenol. Se-Methyl-L-selenocysteine + H2O <=> Pyruvate + Ammonia + Methaneselenol (R09366, EC 4.4.1.1). Catalysed by cystathionine gamma-lyase: HU725_016915.
Selenohomocysteine => L-Selenomethionine. Selenohomocysteine + 5-Methyltetrahydropteroyltri-L-glutamate <=> L-Selenomethionine + Tetrahydropteroyltri-L-glutamate (R09365, EC 2.1.1.13). Catalysed by 5-methyltetrahydrofolate--homocysteine methyltransferase: metH (HU725_009055).
L-Selenomethionine => Methaneselenol. L-Selenomethionine + H2O <=> Methaneselenol + Ammonia + 2-Oxobutanoate (R04770, EC 4.4.1.1). Catalysed by cystathionine gamma-lyase: HU725_016915.
L-Selenomethionine => Selenomethionyl-tRNA(Met). ATP + L-Selenomethionine + tRNA(Met) <=> AMP + Diphosphate + Selenomethionyl-tRNA(Met) (R04773, EC 6.1.1.10). Catalysed by methionyl-tRNA synthetase: metG (HU725_005220).
